# Photosynthesis > calvin cycle > ribulose-1,5-bisphosphat carboxylase/oxygenase (RuBisCo) activity > RuBisCo assembly > CPN60 chaperonin heterodimer > subunit beta

Organism: Arabidopsis thaliana
Source: MapMan bin assignment (PLAZA 5.0)

Genes assigned to this bin (4):
- Cpn60beta4 (TCP-1/cpn60 chaperonin family protein)
- CPN60B (chaperonin 60 beta)
- Cpn60beta3 (TCP-1/cpn60 chaperonin family protein)
- Cpn60beta2 (TCP-1/cpn60 chaperonin family protein)

Identifier: 1.2.1.2.1.2
Parent bin: Photosynthesis > calvin cycle > ribulose-1,5-bisphosphat carboxylase/oxygenase (RuBisCo) activity > RuBisCo assembly > CPN60 chaperonin heterodimer
